4 hydroxyphenylacetate catabolism in Cellulomonas bogoriensis 69B4 DSM 16987
Subsystem of EMBL GEMs Cellulomonas bogoriensis 69B4 DSM 16987, a genome-scale metabolic model of Cellulomonas bogoriensis 69B4 DSM 16987. It holds 5 reactions and 2 genes.
The model file names no subsystems; reactions are grouped by the subsystem or pathway that their identifiers have in BiGG, VMH, KEGG or MetaCyc, so a group may be only a fragment of its pathway.

1. 4 hydroxyphenylacetate 3 monooxygenase nadh, EC 1.14.14.9
   H+ + NADH + O2 + 4-Hydroxyphenylacetate => H2O + NAD+ + 3-4-Dihydroxyphenylacetate  (cytosol)
   Genes: WP_052105262.1

2. 3 4 dihydroxyphenylacetate 2 3 dioxygenase, EC 1.13.11.15
   O2 + 3-4-Dihydroxyphenylacetate => H+ + 2-Hydroxy-5-carboxymethylmuconate-Semialdehyde  (cytosol)

3. 4 carboxy 2 hydroxymuconate 6 semialdehyde dehydrogenase, EC 1.2.1.60
   H2O + NAD+ + 2-Hydroxy-5-carboxymethylmuconate-Semialdehyde => 2 H+ + NADH + 5-Carboxymethyl-2-hydroxymuconate  (cytosol)

4. 5 carboxymethyl 2 hydroxymuconate delta isomerase, EC 5.3.3.10
   5-Carboxymethyl-2-hydroxymuconate => 5-Carboxy-2-oxohept-3-enedioate  (cytosol)

5. 5 carboxy 2 oxohept 3 enedioate decarboxylation
   H+ + 5-Carboxy-2-oxohept-3-enedioate => CO2 + 2-Hydroxyhepta-2-4-dienedioate  (cytosol)
   Genes: WP_035056578.1